AMP biosynthesis via de novo pathway in Flavobacterium cheongpyeongense

Class: Purine metabolism. Proteins placed by automatic annotation (unreviewed entries).

Sub-pathway: AMP from IMP
Step 1 of 2: adenylosuccinate synthase (EC 6.3.4.4). Genes: purA (DMB65_19455, A0A2V4BJB7), purA (DMB65_13185, A0A2V4BN54)
  IMP + L-aspartate + GTP = N(6)-(1,2-dicarboxyethyl)-AMP + GDP + phosphate + 2 H(+) [RHEA:15753]
Step 2 of 2: adenylosuccinate lyase (EC 4.3.2.2). Genes: DMB65_00335 (A0A2V4BU45)
  N(6)-(1,2-dicarboxyethyl)-AMP = fumarate + AMP [RHEA:16853]
  (2S)-2-[5-amino-1-(5-phospho-beta-D-ribosyl)imidazole-4-carboxamido]succinate = 5-amino-1-(5-phospho-beta-D-ribosyl)imidazole-4-carboxamide + fumarate [RHEA:23920]
